Fatty Acid Degradation in Chondromyces crocatus Cm c5
Subsystem of EMBL GEMs Chondromyces crocatus Cm c5, a genome-scale metabolic model of Chondromyces crocatus Cm c5. It holds 3 reactions and 8 genes.
The model file names no subsystems; reactions are grouped by the subsystem or pathway that their identifiers have in BiGG, VMH, KEGG or MetaCyc, so a group may be only a fragment of its pathway.

reaction | equation | compartment | EC | gene rule | PMID
Acyl-CoA dehydrogenase (butanoyl-CoA) | Crotonoyl-CoA + H+ + Nicotinamide adenine dinucleotide - reduced → Butanoyl-CoA + Nicotinamide adenine dinucleotide | cytosol | 1.3.99.2 | WP_050428836.1 or WP_050431551.1 or WP_050433683.1 or WP_050433863.1 | -
Acyl-CoA dehydrogenase (hexanoyl-CoA) | H+ + Trans-Hex-2-enoyl-CoA + Nicotinamide adenine dinucleotide - reduced → Hexanoyl-CoA (n-C6:0CoA) + Nicotinamide adenine dinucleotide | cytosol | 1.3.1.44 | WP_050433863.1 | -
Fatty acid  CoA ligase  tetradecanoate | ATP + Coenzyme A + Tetradecanoate (n-C14:0) → AMP + Diphosphate + Tetradecanoyl-CoA (n-C14:0CoA) | cytosol | - | WP_050429054.1 or WP_050431048.1 or WP_050435201.1 or WP_050436149.1 | -